# Nitrogen metabolism - Sinocyclocheilus rhinocerous
KEGG pathway srx00910
Organism: Sinocyclocheilus rhinocerous (Eukaryotes > Animals > Fishes > Cypriniformes)
Genes are placed on KEGG's reference pathway by orthology. The organism may not use every step.
Class: Metabolism > Energy metabolism

Reactions
- Ammonia => Carbamoyl phosphate. 2 ATP + Ammonia + CO2 + H2O <=> 2 ADP + Orthophosphate + Carbamoyl phosphate (R00149, EC 6.3.4.16). Catalysed by carbamoyl-phosphate synthase (ammonia): 107741925.
- Ammonia => L-Glutamine. ATP + L-Glutamate + Ammonia <=> ADP + Orthophosphate + L-Glutamine (R00253, EC 6.3.1.2). Catalysed by glutamine synthetase: 107710552, 107732203, 107733907, 107736929, glulc (107739708), 107757425.
- L-Glutamate <=> Ammonia. L-Glutamate + NAD+ + H2O <=> 2-Oxoglutarate + Ammonia + NADH + H+ (R00243, EC 1.4.1.3). Catalysed by glutamate dehydrogenase (NAD(P)+): 107725450, glud1b (107739271), 107743560, 107749346.
- L-Glutamate <=> Ammonia. L-Glutamate + NADP+ + H2O <=> 2-Oxoglutarate + Ammonia + NADPH + H+ (R00248, EC 1.4.1.3). Catalysed by glutamate dehydrogenase (NAD(P)+): 107725450, glud1b, 107743560, 107749346.
- CO2 => HCO3-. HCO3- + H+ <=> CO2 + H2O (R10092, EC 4.2.1.1). Catalysed by carbonic anhydrase: 107707413, 107714056, 107715873, 107718107, 107722503, 107725040, 107728705, 107737123, 107737562, 107752313, ca14 (107757442), ca12 (107757751), 107758609; carbonic anhydrase 2: 107731791, ca2 (107732112), 107751363, 107755757; carbonic anhydrase 4: ca15b (107708890), ca15c (107708952), 107708953, ca4a (107719346), 107719517, 107719532, 107719536, 107734368, 107749941, 107752374, 107756797, 107758897.
